Organism: Cucumis sativus L.
Source: MapMan bin assignment (PLAZA 5.0)

Fatty CoA reductase (3):
CsaV3_1G014400, CsaV3_6G014930, CsaV3_6G014940

MapMan bin: Cell wall organisation > cutin and suberin > cuticular lipid formation > acyl-reduction pathway
Identifier: 21.9.1.6
Parent bin: Cell wall organisation > cutin and suberin > cuticular lipid formation
Child terms with annotated genes: Cell wall organisation > cutin and suberin > cuticular lipid formation > acyl-reduction pathway > fatty acyl CoA reductase (3)
